Chlorella Ohadii GEM (fayazsoleymani/c_ohadii_GEM): L-tyrosine degradation I
Organism: Chlorella ohadii
3 reactions and 4 genes.
The model file names no subsystems; reactions are grouped by the subsystem or pathway that their identifiers have in BiGG, VMH, KEGG or MetaCyc, so a group may be only a fragment of its pathway.

- 4-fumaryl-acetoacetate [cytoplasm] + H2O [cytoplasm] + 4.8731e-05 prot_KAI7842175.1 [0] -> acetoacetate [cytoplasm] + fumarate [cytoplasm] + H+ [cytoplasm]. fumarylacetoacetate hydrolase (EC 3.7.1.2), encoded by KAI7844294.1. KEGG R01364.
- oxygen [cytoplasm] + homogentisate [cytoplasm] + 4.76844e-05 prot_KAI7837626.1 [0] -> 4-maleyl-acetoacetate [cytoplasm] + H+ [cytoplasm]. homogentisate oxygenase;homogentisate 1,2-dioxygenase;homogentisate dioxygenase (EC 1.13.11.5), encoded by KAI7844122.1. KEGG R02519.
- oxygen [cytoplasm] + 3-(4-hydroxyphenyl)pyruvate [cytoplasm] -> pmet_4-HYDROXYPHENYLPYRUVATE-DIOXYGENASE-RXN [0]. 4-hydroxyphenylpyruvate dioxygenase (EC 1.13.11.27), encoded by KAI7838946.1 or KAI7838945.1. KEGG R02521.